Eisenmenger Complex
Mus musculus, Rat Genome Database disease ontology annotations

A condition associated with VENTRICULAR SEPTAL DEFECT and other congenital heart defects that allow the mixing of pulmonary and systemic circulation, increase blood flow into the lung, and subsequent responses to low oxygen in blood. This complex is characterized by progressive PULMONARY HYPERTENSION; HYPERTROPHY of the RIGHT VENTRICLE; CYANOSIS; and ERYTHROCYTOSIS.

Identifier: DOID:9004363
Synonyms: Eisenmenger's Complex; Eisenmenger's Syndrome; Eisenmengers Complex; Eisenmengers Syndrome; Eisenmenger Syndrome
Parent terms: is a congenital heart disease
Evidence codes: ISO sequence orthology

Genes annotated directly (1):
- Nppb (natriuretic peptide type B): disease progression, ISO PMID:22397941
